One subsystem of AGORA2 Photorhabdus luminescens BA1, a genome-scale metabolic model of Photorhabdus luminescens BA1, version 2.01: 8 reactions and 7 genes.
Reactions are grouped by the subsystem they have in other AGORA2 strains.

1. D-Fructose 1-Phosphate D-Glyceraldehyde-3-Phosphate-Lyase, EC 4.1.2.13
   D-Fructose 1-phosphate <-> Dihydroxyacetone phosphate + D-Glyceraldehyde  (cytoplasm)
   Genes: BA1DRAFT_RS14425

2. L-fuculose 1-phosphate aldolase, EC 4.1.2.17
   L-Fuculose 1-phosphate <-> Dihydroxyacetone phosphate + (S)-lactaldehyde  (cytoplasm)
   Genes: BA1DRAFT_RS03260

3. L-fucose isomerase, EC 5.3.1.25
   L-fucose <-> L-fuculose  (cytoplasm)
   Genes: BA1DRAFT_RS03250

4. L-fuculokinase, EC 2.7.1.51
   ATP + L-fuculose -> ADP + L-Fuculose 1-phosphate + proton  (cytoplasm)
   Genes: BA1DRAFT_RS03245

5. Hexokinase (D-Mannose:ATP), EC 2.7.1.1, 2.7.1.7
   ATP + D-Mannose -> ADP + proton + D-Mannose 6-phosphate  (cytoplasm)

6. Mannose-6-Phosphate Isomerase, EC 5.3.1.8
   D-Mannose 6-phosphate <-> D-Fructose 6-phosphate  (cytoplasm)
   Genes: BA1DRAFT_RS03765

7. mannitol-1-phosphate 5-dehydrogenase, EC 1.1.1.17
   D-Mannitol 1-phosphate + Nicotinamide adenine dinucleotide <-> D-Fructose 6-phosphate + proton + Nicotinamide adenine dinucleotide - reduced  (cytoplasm)
   Genes: BA1DRAFT_RS14915

8. D-Sorbitol Dehydrogenase (D-Fructose Producing), EC 1.1.1.14, 1.1.1.15
   Nicotinamide adenine dinucleotide + D-glucitol -> D-Fructose + proton + Nicotinamide adenine dinucleotide - reduced  (cytoplasm)
   Genes: BA1DRAFT_RS15975

Genes: BA1DRAFT_RS14425, BA1DRAFT_RS03250, BA1DRAFT_RS03245, BA1DRAFT_RS03260, BA1DRAFT_RS14915, BA1DRAFT_RS03765, BA1DRAFT_RS15975

Subsystem: Fructose and mannose metabolism